D-alanine biosynthesis in Falsiruegeria mediterranea M17

Class: Amino-acid biosynthesis. Proteins placed by automatic annotation (unreviewed entries).

Sub-pathway: D-alanine from L-alanine
Step 1 of 1: alanine racemase (EC 5.1.1.1). Genes: alr (TRM7615_00722, A0A2R8C481)
  L-alanine = D-alanine [RHEA:20249]
